DTMP biosynthesis via salvage pathway in Roseisalinus antarcticus

Class: Pyrimidine metabolism. Proteins placed by automatic annotation (unreviewed entries).

Sub-pathway: dTMP from thymine
Step 1 of 2: thymidine phosphorylase (EC 2.4.2.4); pyrimidine-nucleoside phosphorylase (EC 2.4.2.2). Genes: deoA (ROA7023_03435, A0A1Y5TS55)
  thymidine + phosphate = 2-deoxy-alpha-D-ribose 1-phosphate + thymine [RHEA:16037]
